Organism: Methylacidimicrobium tartarophylax. Proteins placed by automatic annotation (unreviewed entries).

Member: D-alanine--D-alanine ligase (EC 6.3.2.4). Genes: ddl (MAMT_00166, A0A5E6M5G5)
  2 D-alanine + ATP = D-alanyl-D-alanine + ADP + phosphate + H(+) [RHEA:11224]
Member: UDP-N-acetylmuramate dehydrogenase (EC 1.3.1.98). Genes: murB (MAMT_00516, A0A5E6MA39)
  UDP-N-acetyl-alpha-D-muramate + NADP(+) = UDP-N-acetyl-3-O-(1-carboxyvinyl)-alpha-D-glucosamine + NADPH + H(+) [RHEA:12248]
Member: UDP-N-acetylglucosamine 1-carboxyvinyltransferase (EC 2.5.1.7). Genes: murA (MAMT_01929, A0A5E6MQD7)
  phosphoenolpyruvate + UDP-N-acetyl-alpha-D-glucosamine = UDP-N-acetyl-3-O-(1-carboxyvinyl)-alpha-D-glucosamine + phosphate [RHEA:18681]
Member: UDP-N-acetylmuramate--L-alanine ligase (EC 6.3.2.8); UDP-N-acetylmuramate dehydrogenase (EC 1.3.1.98). Genes: murC (MAMT_00167, A0A5E6MEU2)
  UDP-N-acetyl-alpha-D-muramate + L-alanine + ATP = UDP-N-acetyl-alpha-D-muramoyl-L-alanine + ADP + phosphate + H(+) [RHEA:23372]
  UDP-N-acetyl-alpha-D-muramate + NADP(+) = UDP-N-acetyl-3-O-(1-carboxyvinyl)-alpha-D-glucosamine + NADPH + H(+) [RHEA:12248]
Member: UDP-N-acetylmuramoyl-L-alanyl-D-glutamate--2,6-diaminopimelate ligase (EC 6.3.2.13). Genes: murE (MAMT_00173, A0A5E6MGJ3)
  UDP-N-acetyl-alpha-D-muramoyl-L-alanyl-D-glutamate + meso-2,6-diaminopimelate + ATP = UDP-N-acetyl-alpha-D-muramoyl-L-alanyl-gamma-D-glutamyl-meso-2,6-diaminopimelate + ADP + phosphate + H(+) [RHEA:23676]
Member: UDP-N-acetylmuramoyl-tripeptide--D-alanyl-D-alanine ligase (EC 6.3.2.10). Genes: murF (MAMT_00172, A0A5E6MA13)
  D-alanyl-D-alanine + UDP-N-acetyl-alpha-D-muramoyl-L-alanyl-gamma-D-glutamyl-meso-2,6-diaminopimelate + ATP = UDP-N-acetyl-alpha-D-muramoyl-L-alanyl-gamma-D-glutamyl-meso-2,6-diaminopimeloyl-D-alanyl-D-alanine + ADP + phosphate + H(+) [RHEA:28374]
Member: phospho-N-acetylmuramoyl-pentapeptide-transferase (EC 2.7.8.13). Genes: mraY (MAMT_00171, A0A5E6M4T9)
  UDP-N-acetyl-alpha-D-muramoyl-L-alanyl-gamma-D-glutamyl-meso-2,6-diaminopimeloyl-D-alanyl-D-alanine + di-trans,octa-cis-undecaprenyl phosphate = di-trans,octa-cis-undecaprenyl diphospho-N-acetyl-alpha-D-muramoyl-L-alanyl-D-glutamyl-meso-2,6-diaminopimeloyl-D-alanyl-D-alanine + UMP [RHEA:28386]
Member: undecaprenyldiphospho-muramoylpentapeptide beta-N-acetylglucosaminyltransferase (EC 2.4.1.227). Genes: murG (MAMT_00168, A0A5E6M5H7)
  di-trans,octa-cis-undecaprenyl diphospho-N-acetyl-alpha-D-muramoyl-L-alanyl-D-glutamyl-meso-2,6-diaminopimeloyl-D-alanyl-D-alanine + UDP-N-acetyl-alpha-D-glucosamine = di-trans,octa-cis-undecaprenyl diphospho-[N-acetyl-alpha-D-glucosaminyl-(1->4)]-N-acetyl-alpha-D-muramoyl-L-alanyl-D-glutamyl-meso-2,6-diaminopimeloyl-D-alanyl-D-alanine + UDP + H(+) [RHEA:31227]
Member: UDP-N-acetyl-alpha-D-muramoyl-L-alanyl-L-glutamate epimerase (EC 5.1.1.23). Genes: murL (MAMT_01540, A0A5E6MLX0)
  UDP-N-acetyl-alpha-D-muramoyl-L-alanyl-L-glutamate + ATP + H2O = UDP-N-acetyl-alpha-D-muramoyl-L-alanyl-D-glutamate + AMP + diphosphate + H(+) [RHEA:58812]
Other members. Genes: MAMT_00362 (A0A5E6M971), MAMT_00486 (A0A5E6MA17), ybiS (MAMT_00692, A0A5E6MBA6), MAMT_01986 (A0A5E6MEA7), ykuD (MAMT_02056, A0A5E6MJ87)

Pathway: peptidoglycan biosynthesis (cell wall biogenesis) in Methylacidimicrobium tartarophylax.
